# Valine, leucine and isoleucine degradation - Mycoplasmopsis maculosa
KEGG pathway mmau00280
Organism: Mycoplasmopsis maculosa (Prokaryotes > Bacteria > Mycoplasmatota > Mycoplasmopsis)
Derived from the reference map by orthology, which does not show that the pathway is active here.
Class: Metabolism > Amino acid metabolism

## Reactions
- Enzyme N6-(dihydrolipoyl)lysine => Enzyme N6-(lipoyl)lysine. Enzyme N6-(dihydrolipoyl)lysine + NAD+ <=> Enzyme N6-(lipoyl)lysine + NADH + H+ (R07618, EC 1.8.1.4). Catalysed by dihydrolipoyl dehydrogenase: trxB_1 (NCTC10168_00067), pdhC_1 (NCTC10168_00707).
- (S)-Methylmalonate semialdehyde => Methylmalonate. (S)-Methylmalonate semialdehyde + NAD+ + H2O <=> Methylmalonate + NADH + H+ (R03869, EC 1.2.1.3). Catalysed by aldehyde dehydrogenase (NAD+): calB (NCTC10168_00181).
